Gluconeogenesis in Vreelandella azerica

Class: Carbohydrate biosynthesis. Proteins placed by automatic annotation (unreviewed entries).

Member: pyruvate, water dikinase (EC 2.7.9.2). Genes: ppsA (HLB35_10605, A0A7Y3TZ29)
  pyruvate + ATP + H2O = phosphoenolpyruvate + AMP + phosphate + 2 H(+) [RHEA:11364]
Member: glucose-6-phosphate isomerase (EC 5.3.1.9). Genes: pgi (HLB35_03305, A0A7Y3TVI1)
  alpha-D-glucose 6-phosphate = beta-D-fructose 6-phosphate [RHEA:11816]
Member: triose-phosphate isomerase (EC 5.3.1.1). Genes: tpiA (HLB35_08710, A0A7Y3TX37)
  D-glyceraldehyde 3-phosphate = dihydroxyacetone phosphate [RHEA:18585]
